FAT4: predicted functional interactions
Reactome functional interaction network. Organism: Homo sapiens.

- FAT4 has a predicted functional interaction (classifier score) with DCHS1 (0.92), PCDHGB1 (0.92).